MapMan bin: Vesicle trafficking > post-Golgi trafficking > clathrin coated vesicle (CCV) machinery > AP-3 cargo adaptor complex
Species: Chlamydomonas reinhardtii
Database: MapMan bin assignment (PLAZA 5.0)
Identifier: 22.3.1.4
Parent bin: Vesicle trafficking > post-Golgi trafficking > clathrin coated vesicle (CCV) machinery
Child terms with annotated genes: Vesicle trafficking > post-Golgi trafficking > clathrin coated vesicle (CCV) machinery > AP-3 cargo adaptor complex > medium subunit mu (AP3M) (1)

Vesicle trafficking > post-Golgi trafficking > clathrin coated vesicle (CCV) machinery > AP-3 cargo adaptor complex > medium subunit mu (AP3M) (1):
CHLRE_16g685277v5
